Glycolysis in Micromonospora citrea

Class: Carbohydrate degradation. Proteins placed by automatic annotation (unreviewed entries).

Sub-pathway: D-glyceraldehyde 3-phosphate and glycerone phosphate from D-glucose
Step 2 of 4: glucose-6-phosphate isomerase (EC 5.3.1.9). Genes: pgi (GA0070606_5177, A0A1C6VU48)
  alpha-D-glucose 6-phosphate = beta-D-fructose 6-phosphate [RHEA:11816]
Step 3 of 4: diphosphate--fructose-6-phosphate 1-phosphotransferase (EC 2.7.1.90). Genes: pfp (GA0070606_4963, A0A1C6VS87)
  beta-D-fructose 6-phosphate + diphosphate = beta-D-fructose 1,6-bisphosphate + phosphate + H(+) [RHEA:13613]
Step 4 of 4: fructose-bisphosphate aldolase (EC 4.1.2.13). Genes: GA0070606_3076 (A0A1C6UZ30)
  beta-D-fructose 1,6-bisphosphate = D-glyceraldehyde 3-phosphate + dihydroxyacetone phosphate [RHEA:14729]

Sub-pathway: D-glyceraldehyde 3-phosphate from glycerone phosphate
Step 1 of 1: triose-phosphate isomerase (EC 5.3.1.1). Genes: tpiA (GA0070606_5171, A0A1C6VTS5)
  D-glyceraldehyde 3-phosphate = dihydroxyacetone phosphate [RHEA:18585]

Sub-pathway: pyruvate from D-glyceraldehyde 3-phosphate
Step 2 of 5: phosphoglycerate kinase (EC 2.7.2.3). Genes: pgk (GA0070606_5170, A0A1C6VV05)
  (2R)-3-phosphoglycerate + ATP = (2R)-3-phospho-glyceroyl phosphate + ADP [RHEA:14801]
Step 3 of 5: phosphoglycerate mutase (2,3-diphosphoglycerate-dependent) (EC 5.4.2.11); phosphoglycerate mutase (2,3-diphosphoglycerate-independent) (EC 5.4.2.12). Genes: gpmA (GA0070606_3818, A0A1C6VBD7)
  (2R)-2-phosphoglycerate = (2R)-3-phosphoglycerate [RHEA:15901]
Step 4 of 5: phosphopyruvate hydratase (EC 4.2.1.11). Genes: eno (GA0070606_2332, A0A1C6ULJ5)
  (2R)-2-phosphoglycerate = phosphoenolpyruvate + H2O [RHEA:10164]
Step 5 of 5: pyruvate kinase (EC 2.7.1.40). Genes: GA0070606_5106 (A0A1C6VTK9)
  pyruvate + ATP = phosphoenolpyruvate + ADP + H(+) [RHEA:18157]
